Organism: Brassica oleracea
Source: PlantRegMap

Genes with the motif in their promoter (874):
LOC106292223, LOC106292264, LOC106292354, LOC106292442, LOC106292518, LOC106292576, LOC106292672, LOC106292695, LOC106292843, LOC106292876, LOC106292900, LOC106292946, LOC106293081, LOC106293086, LOC106293141, LOC106293215, LOC106293327, LOC106293510, LOC106293558, LOC106293568, LOC106293601, LOC106293615, LOC106293690, LOC106293715, LOC106293755,
LOC106293774, LOC106293782, LOC106293865, LOC106293885, LOC106293897, LOC106293991, LOC106294100, LOC106294141, LOC106294217, LOC106294346, LOC106294371, LOC106294387, LOC106294443, LOC106294451, LOC106294676, LOC106294968, LOC106294990, LOC106295056, LOC106295136, LOC106295174, LOC106295176, LOC106295254, LOC106295288, LOC106295311, LOC106295334,
LOC106295369, LOC106295386, LOC106295458, LOC106295459, LOC106295859, LOC106295957, LOC106296026, LOC106296058, LOC106296088, LOC106296135, LOC106296211, LOC106296253, LOC106296274, LOC106296321, LOC106296399, LOC106296417, LOC106296471, LOC106296485, LOC106296540, LOC106296592, LOC106296647, LOC106296662, LOC106296672, LOC106296677, LOC106296714,
LOC106296721, LOC106296866, LOC106296985, LOC106297064, LOC106297107, LOC106297192, LOC106297233, LOC106297257, LOC106297299, LOC106297333, LOC106297362, LOC106297368, LOC106297381, LOC106297429, LOC106297439, LOC106297460, LOC106297506, LOC106297531, LOC106297563, LOC106297601, LOC106297614, LOC106297642, LOC106297663, LOC106297702, LOC106297761,
LOC106297762, LOC106297768, LOC106297791, LOC106297815, LOC106297833, LOC106297844, LOC106298020, LOC106298031, LOC106298039, LOC106298070, LOC106298123, LOC106298389, LOC106298394, LOC106298400, LOC106298462, LOC106298604, LOC106298668, LOC106298675, LOC106298677, LOC106298773, LOC106298808, LOC106299015, LOC106299019, LOC106299123, LOC106299124,
LOC106299144, LOC106299221, LOC106299337, LOC106299429, LOC106299431, LOC106299481, LOC106299499, LOC106299606, LOC106299632, LOC106299649, LOC106299727, LOC106299772, LOC106299834, LOC106299864, LOC106299867, LOC106299910, LOC106300026, LOC106300034, LOC106300075, LOC106300098, LOC106300158, LOC106300198, LOC106300237, LOC106300361, LOC106300397,
LOC106300519, LOC106300554, LOC106300556, LOC106300590, LOC106300619, LOC106300733, LOC106300751, LOC106300815, LOC106300825, LOC106300829, LOC106300839, LOC106300889, LOC106301004, LOC106301010, LOC106301054, LOC106301115, LOC106301246, LOC106301311, LOC106301347, LOC106301348, LOC106301382, LOC106301456, LOC106301507, LOC106301516, LOC106301576,
LOC106301619, LOC106301672, LOC106301722, LOC106301811, LOC106301832, LOC106301923, LOC106301924, LOC106301943, LOC106301991, LOC106301997, LOC106302191, LOC106302241, LOC106302269, LOC106302328, LOC106302384, LOC106302445, LOC106302451, LOC106302499, LOC106302543, LOC106302580, LOC106302793, LOC106302804, LOC106302873, LOC106302931, LOC106302934,
LOC106302982, LOC106303056, LOC106303081, LOC106303092, LOC106303406, LOC106303453, LOC106303706, LOC106303790, LOC106303794, LOC106303811, LOC106303856, LOC106304028, LOC106304055, LOC106304159, LOC106304163, LOC106304181, LOC106304211, LOC106304296, LOC106304328, LOC106304505, LOC106304574, LOC106304622, LOC106304648, LOC106304693, LOC106304726,
LOC106304766, LOC106304913, LOC106304928, LOC106304935, LOC106304964, LOC106304977, LOC106305122, LOC106305170, LOC106305250, LOC106305522, LOC106305600, LOC106305631, LOC106305704, LOC106305747, LOC106305768, LOC106305797, LOC106305839, LOC106306236, LOC106306346, LOC106306352, LOC106306367, LOC106306370, LOC106306608, LOC106306715, LOC106306741,
LOC106306743, LOC106306819, LOC106306821, LOC106307028, LOC106307070, LOC106307129, LOC106307231, LOC106307373, LOC106307387, LOC106307420, LOC106307446, LOC106307603, LOC106307623, LOC106307629, LOC106307777, LOC106307790, LOC106307847, LOC106307853, LOC106307928, LOC106308011, LOC106308015, LOC106308034, LOC106308066, LOC106308142, LOC106308176,
LOC106308252, LOC106308309, LOC106308415, LOC106308428, LOC106308431, LOC106308433, LOC106308435, LOC106308446, LOC106308448, LOC106308466, LOC106308499, LOC106308547, LOC106308618, LOC106308619, LOC106308686, LOC106308762, LOC106308765, LOC106308828, LOC106308839, LOC106308915, LOC106309053, LOC106309162, LOC106309240, LOC106309259, LOC106309333,
LOC106309498, LOC106309598, LOC106309844, LOC106309908, LOC106309987, LOC106310029, LOC106310052, LOC106310057, LOC106310130, LOC106310155, LOC106310164, LOC106310245, LOC106310327, LOC106310370, LOC106310395, LOC106310426, LOC106310447, LOC106310454, LOC106310466, LOC106310522, LOC106310672, LOC106310761, LOC106310847, LOC106310936, LOC106311017,
LOC106311021, LOC106311022, LOC106311064, LOC106311114, LOC106311362, LOC106311497, LOC106311549, LOC106311729, LOC106311780, LOC106311906, LOC106312034, LOC106312063, LOC106312114, LOC106312134, LOC106312191, LOC106312198, LOC106312213, LOC106312222, LOC106312275, LOC106312450, LOC106312461, LOC106312598, LOC106312621, LOC106312680, LOC106312734,
LOC106312743, LOC106312766, LOC106312788, LOC106312793, LOC106312975, LOC106313074, LOC106313103, LOC106313300, LOC106313356, LOC106313453, LOC106313467, LOC106313512, LOC106313548, LOC106313665, LOC106313668, LOC106313703, LOC106313716, LOC106313803, LOC106313969, LOC106313988, LOC106314109, LOC106314253, LOC106314276, LOC106314296, LOC106314329,
LOC106314427, LOC106314488, LOC106314528, LOC106314670, LOC106314684, LOC106314785, LOC106314804, LOC106314847, LOC106314853, LOC106314927, LOC106314936, LOC106314977, LOC106315069, LOC106315086, LOC106315102, LOC106315162, LOC106315322, LOC106315339, LOC106315350, LOC106315504, LOC106315567, LOC106315637, LOC106315685, LOC106315767, LOC106315771,
LOC106315853, LOC106315902, LOC106315955, LOC106315997, LOC106316144, LOC106316222, LOC106316246, LOC106316402, LOC106316407, LOC106316420, LOC106316506, LOC106316512, LOC106316583, LOC106316654, LOC106316684, LOC106316699, LOC106316973, LOC106317013, LOC106317027, LOC106317203, LOC106317264, LOC106317275, LOC106317436, LOC106317464, LOC106317486,
LOC106317576, LOC106317679, LOC106317818, LOC106317828, LOC106317833, LOC106317865, LOC106317917, LOC106317947, LOC106317991, LOC106318047, LOC106318058, LOC106318081, LOC106318096, LOC106318180, LOC106318393, LOC106318435, LOC106318536, LOC106318574, LOC106318617, LOC106318764, LOC106318981, LOC106319184, LOC106319202, LOC106319254, LOC106319269,
LOC106319288, LOC106319289, LOC106319291, LOC106319411, LOC106319435, LOC106319454, LOC106319474, LOC106319499, LOC106319518, LOC106319570, LOC106319601, LOC106319605, LOC106319743, LOC106319998, LOC106319999, LOC106320029, LOC106320034, LOC106320045, LOC106320066, LOC106320100, LOC106320224, LOC106320228, LOC106320234, LOC106320249, LOC106320339,
LOC106320340, LOC106320604, LOC106320740, LOC106320776, LOC106320891, LOC106320907, LOC106320958, LOC106320998, LOC106321033, LOC106321064, LOC106321175, LOC106321203, LOC106321317, LOC106321380, LOC106321502, LOC106321532, LOC106321555, LOC106321607, LOC106321641, LOC106321733, LOC106321771, LOC106322301, LOC106322493, LOC106322500, LOC106322616,
LOC106322951, LOC106322982, LOC106322995, LOC106323120, LOC106323136, LOC106323274, LOC106323324, LOC106323392, LOC106323469, LOC106323594, LOC106323598, LOC106323634, LOC106323644, LOC106323648, LOC106323655, LOC106323760, LOC106323931, LOC106324043, LOC106324050, LOC106324058, LOC106324087, LOC106324090, LOC106324145, LOC106324198, LOC106324208,
LOC106324253, LOC106324287, LOC106324333, LOC106324351, LOC106324369, LOC106324421, LOC106324444, LOC106324521, LOC106324595, LOC106324701, LOC106324748, LOC106324786, LOC106324926, LOC106325010, LOC106325032, LOC106325111, LOC106325157, LOC106325169, LOC106325193, LOC106325356, LOC106325542, LOC106325551, LOC106325701, LOC106325842, LOC106325945,
LOC106325957, LOC106326045, LOC106326091, LOC106326145, LOC106326396, LOC106326527, LOC106326580, LOC106326605, LOC106326741, LOC106326768, LOC106326914, LOC106326929, LOC106326934, LOC106327066, LOC106327158, LOC106327206, LOC106327316, LOC106327339, LOC106327450, LOC106327513, LOC106327591, LOC106327612, LOC106327613, LOC106327670, LOC106327772,
LOC106327834, LOC106327885, LOC106328145, LOC106328186, LOC106328216, LOC106328315, LOC106328387, LOC106328486, LOC106328557, LOC106328576, LOC106328767, LOC106328839, LOC106328898, LOC106328944, LOC106328991, LOC106329007, LOC106329038, LOC106329051, LOC106329088, LOC106329105, LOC106329220, LOC106329227, LOC106329233, LOC106329397, LOC106329510,
LOC106329531, LOC106329653, LOC106329659, LOC106329670, LOC106329755, LOC106329767, LOC106329900, LOC106329980, LOC106330049, LOC106330050, LOC106330065, LOC106330228, LOC106330355, LOC106330482, LOC106330571, LOC106330623, LOC106330677, LOC106330698, LOC106330707, LOC106330735, LOC106330740, LOC106330745, LOC106330759, LOC106330824, LOC106330897,
LOC106330946, LOC106330995, LOC106331060, LOC106331135, LOC106331200, LOC106331227, LOC106331247, LOC106331374, LOC106331436, LOC106331504, LOC106331760, LOC106331795, LOC106331911, LOC106331926, LOC106331934, LOC106331983, LOC106332015, LOC106332073, LOC106332151, LOC106332280, LOC106332343, LOC106332518, LOC106332519, LOC106332525, LOC106332529,
LOC106332600, LOC106332603, LOC106332615, LOC106332708, LOC106332760, LOC106332771, LOC106332910, LOC106332959, LOC106333033, LOC106333184, LOC106333185, LOC106333192, LOC106333220, LOC106333259, LOC106333263, LOC106333268, LOC106333285, LOC106333350, LOC106333404, LOC106333641, LOC106333675, LOC106333766, LOC106333779, LOC106333879, LOC106333892,
LOC106333964, LOC106334071, LOC106334121, LOC106334150, LOC106334332, LOC106334337, LOC106334511, LOC106334522, LOC106334647, LOC106334681, LOC106334691, LOC106334767, LOC106334833, LOC106334887, LOC106334931, LOC106334943, LOC106335085, LOC106335121, LOC106335167, LOC106335317, LOC106335323, LOC106335402, LOC106335438, LOC106335550, LOC106335596,
LOC106335611, LOC106335641, LOC106335766, LOC106335853, LOC106335923, LOC106335987, LOC106336039, LOC106336161, LOC106336268, LOC106336332, LOC106336440, LOC106336480, LOC106336537, LOC106336561, LOC106336649, LOC106336658, LOC106336680, LOC106336733, LOC106336821, LOC106336861, LOC106337236, LOC106337273, LOC106337282, LOC106337347, LOC106337365,
LOC106337392, LOC106337408, LOC106337412, LOC106337418, LOC106337425, LOC106337429, LOC106337514, LOC106337567, LOC106337608, LOC106337673, LOC106337805, LOC106337827, LOC106337887, LOC106337939, LOC106337947, LOC106337970, LOC106337999, LOC106338078, LOC106338101, LOC106338103, LOC106338150, LOC106338156, LOC106338243, LOC106338292, LOC106338342,
LOC106338365, LOC106338410, LOC106338465, LOC106338471, LOC106338527, LOC106338536, LOC106338561, LOC106338662, LOC106338681, LOC106338789, LOC106338797, LOC106338883, LOC106339009, LOC106339271, LOC106339304, LOC106339351, LOC106339384, LOC106339407, LOC106339505, LOC106339551, LOC106339736, LOC106339808, LOC106339817, LOC106339890, LOC106339940,
LOC106340073, LOC106340118, LOC106340122, LOC106340245, LOC106340303, LOC106340399, LOC106340419, LOC106340433, LOC106340552, LOC106340586, LOC106340595, LOC106340597, LOC106340622, LOC106340688, LOC106340731, LOC106340747, LOC106340748, LOC106340924, LOC106341023, LOC106341248, LOC106341391, LOC106341423, LOC106341451, LOC106341477, LOC106341512,
LOC106341518, LOC106341529, LOC106341606, LOC106341662, LOC106341738, LOC106341741, LOC106341748, LOC106341762, LOC106341781, LOC106341784, LOC106341806, LOC106341843, LOC106341907, LOC106342141, LOC106342151, LOC106342221, LOC106342300, LOC106342407, LOC106342433, LOC106342474, LOC106342486, LOC106342510, LOC106342553, LOC106342616, LOC106342633,
LOC106342688, LOC106342694, LOC106342696, LOC106342716, LOC106342808, LOC106342856, LOC106343093, LOC106343230, LOC106343377, LOC106343437, LOC106343542, LOC106343664, LOC106343670, LOC106343770, LOC106343811, LOC106343850, LOC106343852, LOC106343869, LOC106343983, LOC106344133, LOC106344236, LOC106344252, LOC106344325, LOC106344438, LOC106344519,
LOC106344540, LOC106344573, LOC106344584, LOC106344734, LOC106344790, LOC106344903, LOC106344967, LOC106344979, LOC106345137, nad9, TRNAA-AGC, TRNAE-CUC, TRNAF-GAA, TRNAG-UCC, TRNAI-UAU, TRNAK-CUU, TRNAK-UUU, TRNAN-GUU, TRNAP-CGG, TRNAP-UGG, TRNAR-UCU, TRNAT-UGU, TRNAV-AAC, TRNAV-CAC

Regulon: LOC106303513 targets
